Pathway: Propanoate metabolism - Clinocottus analis (woolly sculpin)
KEGG pathway cana00640
Organism: Clinocottus analis (woolly sculpin) (Eukaryotes > Animals > Fishes > other Teleostei)
The steps and any description are KEGG's general ones. This genome's genes are matched to them by orthology.
Class: Metabolism > Carbohydrate metabolism

## Propanoyl-CoA metabolism, propanoyl-CoA => succinyl-CoA (module M00741, complete in this genome)
(1) Propanoyl-CoA => (S)-Methylmalonyl-CoA. ATP + Propanoyl-CoA + HCO3- <=> ADP + Orthophosphate + (S)-Methylmalonyl-CoA (R01859, EC 6.4.1.3). Catalysed by propionyl-CoA carboxylase alpha subunit: pcca (137780197); propionyl-CoA carboxylase beta subunit: pccb (137787389).
(2) (S)-Methylmalonyl-CoA <=> (R)-Methylmalonyl-CoA. (R)-Methylmalonyl-CoA <=> (S)-Methylmalonyl-CoA (R02765, EC 5.1.99.1). Catalysed by methylmalonyl-CoA/ethylmalonyl-CoA epimerase: mcee (137782901).
(3) (R)-Methylmalonyl-CoA <=> Succinyl-CoA (R00833, EC 5.4.99.2). Catalysed by methylmalonyl-CoA mutase: mmut (137786001).

## Malonate semialdehyde pathway, propanoyl-CoA => acetyl-CoA (module M00013, partly present)
(1) Propanoyl-CoA <=> Propenoyl-CoA. Electron-transferring flavoprotein + Propanoyl-CoA <=> Reduced electron-transferring flavoprotein + Propenoyl-CoA (R04432, EC 1.3.8.1). Catalysed by butyryl-CoA dehydrogenase: acads (137783896). Alternatively: Propanoyl-CoA + Oxygen <=> Propenoyl-CoA + Hydrogen peroxide (R12356, EC 1.3.3.6). Catalysed by acyl-CoA oxidase: acox3 (137792149), acox1 (137795058).
(2) Propenoyl-CoA <=> 3-Hydroxypropionyl-CoA. 3-Hydroxypropionyl-CoA <=> Propenoyl-CoA + H2O (R03045, EC 4.2.1.17). Catalysed by enoyl-CoA hydratase: echs1 (137780302); enoyl-CoA hydratase / 3-hydroxyacyl-CoA dehydrogenase / 3,2-trans-enoyl-CoA isomerase: ehhadh (137782971); enoyl-CoA hydratase / long-chain 3-hydroxyacyl-CoA dehydrogenase: hadhab (137788081).
(3) 3-Hydroxypropionyl-CoA => 3-Hydroxypropanoate. 3-Hydroxypropanoate + CoA <=> 3-Hydroxypropionyl-CoA + H2O (R03158, EC 3.1.2.4). Catalysed by 3-hydroxyisobutyryl-CoA hydrolase: hibch (137783363).
(4) 3-Hydroxypropanoate <=> 3-Oxopropanoate. Reaction R01608. No gene is listed for this step.
(5) 3-Oxopropanoate => Acetyl-CoA. 3-Oxopropanoate + CoA + NAD+ <=> Acetyl-CoA + CO2 + NADH + H+ (R00705, EC 1.2.1.18, 1.2.1.27). Catalysed by malonate-semialdehyde dehydrogenase (acetylating) / methylmalonate-semialdehyde dehydrogenase: 137785379, 137787633. Alternatively: 3-Oxopropanoate + CoA + NADP+ <=> Acetyl-CoA + CO2 + NADPH + H+ (R00706, EC 1.2.1.18). Catalysed by malonate-semialdehyde dehydrogenase (acetylating) / methylmalonate-semialdehyde dehydrogenase: 137785379, 137787633.

## Further reactions
- Propanoyl-CoA <=> Propionyladenylate. Propionyladenylate + CoA <=> AMP + Propanoyl-CoA (R00926, EC 6.2.1.1, 6.2.1.17). Catalysed by acetyl-CoA synthetase: acss2l (137780078), 137785467, acss2 (137799844), acss1 (137803403); propionyl-CoA synthetase: acss3 (137791890).
- Propionyladenylate <=> Propanoate. ATP + Propanoate <=> Diphosphate + Propionyladenylate (R01354, EC 6.2.1.1, 6.2.1.17). Catalysed by acetyl-CoA synthetase: acss2l, 137785467, acss2, acss1; propionyl-CoA synthetase: acss3.
- Thiamin diphosphate + 2-Oxobutanoate => 2-(alpha-Hydroxypropyl)thiamine diphosphate. 2-Oxobutanoate + Thiamin diphosphate <=> 2-(alpha-Hydroxypropyl)thiamine diphosphate + CO2 (R10996, EC 1.2.4.4). Catalysed by 2-oxoisovalerate dehydrogenase E1 component subunit alpha: bckdha (137790660); 2-oxoisovalerate dehydrogenase E1 component subunit beta: bckdhb (137781246).
- 2-(alpha-Hydroxypropyl)thiamine diphosphate + Enzyme N6-(lipoyl)lysine <=> Enzyme N6-(S-propyldihydrolipoyl)lysine + Thiamin diphosphate (R10997, EC 1.2.4.4). Catalysed by 2-oxoisovalerate dehydrogenase E1 component subunit alpha: bckdha; 2-oxoisovalerate dehydrogenase E1 component subunit beta: bckdhb.
- Enzyme N6-(S-propyldihydrolipoyl)lysine => Enzyme N6-(dihydrolipoyl)lysine + Propanoyl-CoA. Propanoyl-CoA + Enzyme N6-(dihydrolipoyl)lysine <=> CoA + Enzyme N6-(S-propyldihydrolipoyl)lysine (R10998, EC 2.3.1.168). Catalysed by 2-oxoisovalerate dehydrogenase E2 component (dihydrolipoyl transacylase): dbt (137795583).
- Enzyme N6-(dihydrolipoyl)lysine => Enzyme N6-(lipoyl)lysine. Enzyme N6-(dihydrolipoyl)lysine + NAD+ <=> Enzyme N6-(lipoyl)lysine + NADH + H+ (R07618, EC 1.8.1.4). Catalysed by dihydrolipoyl dehydrogenase: dldh (137804555).
- beta-Alanine <=> 3-Oxopropanoate. beta-Alanine + 2-Oxoglutarate <=> 3-Oxopropanoate + L-Glutamate (R00908, EC 2.6.1.19). Catalysed by 4-aminobutyrate aminotransferase / (S)-3-amino-2-methylpropionate transaminase: abat (137786363).
- Acetyl-CoA => Malonyl-CoA. ATP + Acetyl-CoA + HCO3- <=> ADP + Orthophosphate + Malonyl-CoA (R00742, EC 6.4.1.2). Catalysed by acetyl-CoA carboxylase / biotin carboxylase 2: acacb (137805148); acetyl-CoA carboxylase / biotin carboxylase 1: acaca (137802730).
- Malonyl-CoA => Acetyl-CoA. Malonyl-CoA <=> Acetyl-CoA + CO2 (R00233, EC 4.1.1.9). Catalysed by malonyl-CoA decarboxylase: mlycd (137803795).
- (S)-Methylmalonyl-CoA => Propanoyl-CoA. (S)-Methylmalonyl-CoA <=> Propanoyl-CoA + CO2 (R00923, EC 4.1.1.-). Catalysed by ethylmalonyl-CoA/methylmalonyl-CoA decarboxylase: echdc1 (137799530).
- (S)-Methylmalonate semialdehyde => Propanoyl-CoA. (S)-Methylmalonate semialdehyde + CoA + NAD+ <=> Propanoyl-CoA + CO2 + NADH + H+ (R00935, EC 1.2.1.27). Catalysed by malonate-semialdehyde dehydrogenase (acetylating) / methylmalonate-semialdehyde dehydrogenase: 137785379, 137787633.
- Succinate <=> Succinyl-CoA. GTP + Succinate + CoA <=> GDP + Orthophosphate + Succinyl-CoA (R00432, EC 6.2.1.4). Catalysed by succinyl-CoA synthetase alpha subunit: suclg1 (137793051); succinyl-CoA synthetase beta subunit: sucla2 (137782927), 137793819, suclg2 (137796299).
- 2-Hydroxybutanoic acid <=> 2-Oxobutanoate. 2-Hydroxybutanoic acid + NAD+ <=> 2-Oxobutanoate + NADH + H+ (R01000, EC 1.1.1.27). Catalysed by L-lactate dehydrogenase: ldhba (137791436), ldhbb (137803790), ldha (137803868).

## Compounds on the reference map, across all species
Acetyl-CoA; Oxaloacetate; Succinate; Thiamin diphosphate; Malonyl-CoA; Succinyl-CoA; beta-Alanine; Propanoyl-CoA; 2-Oxobutanoate; Glycerone phosphate; Propanoate; (S)-Lactate; 3-Oxopropanoate; (S)-Lactaldehyde; Propanal; Acrylic acid; Methylglyoxal; Propane-1,2-diol; (S)-Methylmalonyl-CoA; Propynoate; Lactoyl-CoA; Propenoyl-CoA; 3-Hydroxypropanoate; (R)-Methylmalonyl-CoA; Methylmalonate; 2-Methylcitrate; beta-Alanyl-CoA; Propanoyl phosphate; (Z)-But-2-ene-1,2,3-tricarboxylate; (2S,3R)-3-Hydroxybutane-1,2,3-tricarboxylate; Hydroxyacetone; 3-Hydroxypropionyl-CoA; Propane-1-ol; Propionyladenylate; 2-Hydroxybutanoic acid; 3-Oxopropionyl-CoA; (S)-Methylmalonate semialdehyde; Enzyme N6-(lipoyl)lysine; Enzyme N6-(dihydrolipoyl)lysine; 2-(alpha-Hydroxypropyl)thiamine diphosphate; Enzyme N6-(S-propyldihydrolipoyl)lysine; 2-Methyl-trans-aconitate

## Modules complete in this genome
- Propanoyl-CoA metabolism, propanoyl-CoA => succinyl-CoA (M00741)

## Related pathways
- Glycolysis / Gluconeogenesis; Citrate cycle (TCA cycle); Glycine, serine and threonine metabolism; Cysteine and methionine metabolism; Valine, leucine and isoleucine degradation; beta-Alanine metabolism; Pyruvate metabolism; Pantothenate and CoA biosynthesis
